Carbohydrate metabolism > oligosaccharide metabolism > raffinose synthase
Oryza sativa ssp. indica, MapMan bin assignment (PLAZA 5.0)

Identifier: 3.4.2
Parent bin: Carbohydrate metabolism > oligosaccharide metabolism

Genes assigned to this bin (1):
- OsR498G0100235000.01
